Organism: Triticum dicoccoides
Source: MapMan bin assignment (PLAZA 5.0)

Genes assigned to this bin (2):
- LOC119285941 (sulfite reductase [ferredoxin], chloroplastic)
- LOC119348900 (sulfite reductase [ferredoxin], chloroplastic-like)

MapMan bin: Nutrient uptake > sulfur assimilation > sulfate assimilation > Fd-dependent sulfite reductase (SIR)
Identifier: 25.2.1.4
Parent bin: Nutrient uptake > sulfur assimilation > sulfate assimilation
